Organism: Helianthus annuus
Source: MapMan bin assignment (PLAZA 5.0)

Genes assigned to this bin (9):
HanXRQChr02g0043261, HanXRQChr03g0066621, HanXRQChr04g0109431, HanXRQChr08g0210631, HanXRQChr09g0270511, HanXRQChr12g0361961, HanXRQChr15g0472791, HanXRQChr15g0493931, HanXRQChr16g0501931

MapMan bin: Cell wall organisation > pectin > rhamnogalacturonan I > biosynthesis > rhamnosyltransferase
Identifier: 21.3.2.1.1
Parent bin: Cell wall organisation > pectin > rhamnogalacturonan I > biosynthesis
